Cationic antimicrobial peptide (CAMP) resistance - Streptomyces glaucescens
KEGG pathway sgu01503
Organism: Streptomyces glaucescens (Prokaryotes > Bacteria > Actinomycetota > Streptomyces)
Projected from a reference pathway through KEGG orthologs, so not all of it need apply to this organism.
Class: Human Diseases > Drug resistance: antimicrobial

Cationic antimicrobial peptides (CAMPs) play an important role in host defense against microbial infection and are key components of the innate immune response. These are found among all classes of life ranging from prokaryotes to humans. In addition to the natural peptides, thousands of synthetic variants have been produced. CAMPs weaken the integrity of the bacterial inner and outer membranes and subsequently kill bacterial cells. On the other hand, bacteria have developed a number of mechanisms against CAMPs. These resistance mechanisms include decreased affinity to CAMPs by substitution of anionic cell surface constituents with cationic molecules; biosynthesis and crosslinking of cell envelope components; external trapping mechanisms that bind or neutralize the CAMPs by direct secretion of proteins, or the release of CAMPs binding molecules from the host cell surface; membrane efflux pumps; and production of peptidases.

## Genes
* SGLAU_10600: cell wall hydrolase/autolysin [K01448; EC 3.5.1.28]
* cypB (SGLAU_17110): Peptidyl-prolyl cis-trans isomerase B [K03767; EC 5.2.1.8]
